Cysteine Metabolism in Olsenella scatoligenes SK9K4
Subsystem of EMBL GEMs Olsenella scatoligenes SK9K4, a genome-scale metabolic model of Olsenella scatoligenes SK9K4. It holds 9 reactions and 9 genes.
The model file names no subsystems; reactions are grouped by the subsystem or pathway that their identifiers have in BiGG, VMH, KEGG or MetaCyc, so a group may be only a fragment of its pathway.

1. Alanyl aminopeptidase (cys-gly), EC 3.4.13.18
   Cys-Gly + H2O → L-Cysteine + Glycine  (cytosol)
   Genes: WP_059054884.1

2. Cysteine Desulfhydrase, EC 4.4.1.8
   L-Cysteine + H2O → Hydrogen sulfide + Ammonium + Pyruvate  (cytosol)
   Genes: WP_059053853.1

3. Cysteine synthase, EC 2.5.1.65
   O-Acetyl-L-serine + Hydrogen sulfide → Acetate + L-Cysteine + H+  (cytosol)
   Genes: WP_059052781.1 or WP_059053257.1 or WP_059053855.1

4. Cysteine desulfurase
   L-Cysteine → L-Alanine + Sulfur  (cytosol)
   Genes: WP_059054884.1

5. Cysteine transaminase, EC 2.6.1.3
   2-Oxoglutarate + L-Cysteine ⇌ L-Glutamate + Mercaptopyruvate  (cytosol)
   Genes: WP_059053195.1

6. 3',5'-bisphosphate nucleotidase, EC 3.1.3.7
   H2O + Adenosine 3',5'-bisphosphate → AMP + Phosphate  (cytosol)

7. Sulfate adenyltransferase, EC 2.7.7.4
   ATP + GTP + H2O + Sulfate → Adenosine 5'-phosphosulfate + GDP + Phosphate + Diphosphate  (cytosol)
   Genes: WP_059052884.1

8. Adenylyl-sulfate kinase, EC 2.7.1.25
   Adenosine 5'-phosphosulfate + ATP → ADP + H+ + 3'-Phosphoadenylyl sulfate  (cytosol)
   Genes: WP_059055190.1

9. Serine O-acetyltransferase, EC 2.3.1.30
   Acetyl-CoA + L-Serine ⇌ O-Acetyl-L-serine + CoA  (cytosol)
   Genes: WP_059053254.1

Genes: WP_059055190.1, WP_059054884.1, WP_059053853.1, WP_059052781.1, WP_059053257.1, WP_059053855.1, WP_059053195.1, WP_059052884.1, WP_059053254.1